Pathway: Pyruvate metabolism - Planococcus sp. Y42
KEGG pathway pmar00620
Organism: Planococcus sp. Y42 (Prokaryotes > Bacteria > Bacilli > Planococcus)
Derived from the reference map by orthology, which does not show that the pathway is active here.
Class: Metabolism > Carbohydrate metabolism

[Pyruvate oxidation, pyruvate => acetyl-CoA (module M00307, complete in this genome)]
(1) Pyruvate + Thiamin diphosphate => 2-(alpha-Hydroxyethyl)thiamine diphosphate. Pyruvate + Thiamin diphosphate <=> 2-(alpha-Hydroxyethyl)thiamine diphosphate + CO2 (R00014, EC 1.2.4.1). Catalysed by pyruvate dehydrogenase E1 component subunit alpha: B0X71_12625; pyruvate dehydrogenase E1 component subunit beta: B0X71_12620.
(2) 2-(alpha-Hydroxyethyl)thiamine diphosphate + Enzyme N6-(lipoyl)lysine <=> [Dihydrolipoyllysine-residue acetyltransferase] S-acetyldihydrolipoyllysine + Thiamin diphosphate (R03270, EC 1.2.4.1). Catalysed by pyruvate dehydrogenase E1 component subunit alpha: B0X71_12625; pyruvate dehydrogenase E1 component subunit beta: B0X71_12620.
(3) [Dihydrolipoyllysine-residue acetyltransferase] S-acetyldihydrolipoyllysine <=> Acetyl-CoA + Enzyme N6-(dihydrolipoyl)lysine. Acetyl-CoA + Enzyme N6-(dihydrolipoyl)lysine <=> CoA + [Dihydrolipoyllysine-residue acetyltransferase] S-acetyldihydrolipoyllysine (R02569, EC 2.3.1.12). Catalysed by pyruvate dehydrogenase E2 component (dihydrolipoyllysine-residue acetyltransferase): B0X71_17440, B0X71_12615.
* Alternative to steps 1-3: Pyruvate => Acetyl-CoA. Pyruvate + CoA + NAD+ <=> Acetyl-CoA + CO2 + NADH + H+ (R00209, EC 1.2.1.104). Catalysed by pyruvate dehydrogenase E1 component subunit alpha: B0X71_12625; pyruvate dehydrogenase E1 component subunit beta: B0X71_12620; dihydrolipoyl dehydrogenase: B0X71_07985, B0X71_12610; pyruvate dehydrogenase E2 component (dihydrolipoyllysine-residue acetyltransferase): B0X71_17440, B0X71_12615.
(4) Enzyme N6-(dihydrolipoyl)lysine <=> Enzyme N6-(lipoyl)lysine. Enzyme N6-(dihydrolipoyl)lysine + NAD+ <=> Enzyme N6-(lipoyl)lysine + NADH + H+ (R07618, EC 1.8.1.4). Catalysed by dihydrolipoyl dehydrogenase: B0X71_07985, B0X71_12610.

[Phosphate acetyltransferase-acetate kinase pathway, acetyl-CoA => acetate (module M00579, complete in this genome)]
(1) Acetyl-CoA <=> Acetyl phosphate. Acetyl-CoA + Orthophosphate <=> CoA + Acetyl phosphate (R00230, EC 2.3.1.8). Catalysed by phosphate acetyltransferase: B0X71_15300.
(2) Acetyl phosphate <=> Acetate. ATP + Acetate <=> ADP + Acetyl phosphate (R00315, EC 2.7.2.1). Catalysed by acetate kinase: B0X71_06685.

[Further reactions]
* Oxaloacetate <=> (S)-Malate. (S)-Malate + NAD+ <=> Oxaloacetate + NADH + H+ (R00342, EC 1.1.1.37). Catalysed by malate dehydrogenase: B0X71_06770.
* Phosphoenolpyruvate => Pyruvate. ATP + Pyruvate <=> ADP + Phosphoenolpyruvate (R00200, EC 2.7.1.40). Catalysed by pyruvate kinase: B0X71_06750.
* Pyruvate => Acetyl phosphate. Pyruvate + Orthophosphate + Oxygen <=> Acetyl phosphate + Hydrogen peroxide + CO2 (R00207, EC 1.2.3.3). Catalysed by pyruvate oxidase: B0X71_08940.
* Acetate <=> Acetyl adenylate. ATP + Acetate <=> Diphosphate + Acetyl adenylate (R00316, EC 6.2.1.1). Catalysed by acetyl-CoA synthetase: B0X71_13975, B0X71_06615, B0X71_06665, B0X71_08830.
* Acetyl adenylate <=> Acetyl-CoA. Acetyl adenylate + CoA <=> AMP + Acetyl-CoA (R00236, EC 6.2.1.1). Catalysed by acetyl-CoA synthetase: B0X71_13975, B0X71_06615, B0X71_06665, B0X71_08830.
* Acetyl-CoA => Acetoacetyl-CoA. 2 Acetyl-CoA <=> CoA + Acetoacetyl-CoA (R00238, EC 2.3.1.9). Catalysed by acetyl-CoA C-acetyltransferase: B0X71_15165, B0X71_13830, B0X71_17035, B0X71_17350, B0X71_11660.
* Acetyl-CoA => (S)-Malate. (S)-Malate + CoA <=> Acetyl-CoA + H2O + Glyoxylate (R00472, EC 2.3.3.9). Catalysed by malate synthase: B0X71_13315.
* (S)-Malate <=> Pyruvate. (S)-Malate + NAD+ <=> Pyruvate + CO2 + NADH + H+ (R00214, EC 1.1.1.38). Catalysed by malate dehydrogenase (oxaloacetate-decarboxylating): B0X71_13235, B0X71_13405.
* Pyruvate => Oxaloacetate. ATP + Pyruvate + HCO3- <=> ADP + Orthophosphate + Oxaloacetate (R00344, EC 6.4.1.1). Catalysed by pyruvate carboxylase: B0X71_12525.
* Acetyl-CoA => Malonyl-CoA. ATP + Acetyl-CoA + HCO3- <=> ADP + Orthophosphate + Malonyl-CoA (R00742, EC 6.4.1.2). Catalysed by acetyl-CoA carboxylase, biotin carboxylase subunit: B0X71_07890, B0X71_12400; acetyl-CoA carboxylase carboxyl transferase subunit alpha: B0X71_06740; acetyl-CoA carboxylase carboxyl transferase subunit beta: B0X71_06735; acetyl-CoA carboxylase biotin carboxyl carrier protein: B0X71_07885, B0X71_12395.
* Acetyl-CoA => alpha-Isopropylmalate. alpha-Isopropylmalate + CoA <=> Acetyl-CoA + 3-Methyl-2-oxobutanoic acid + H2O (R01213, EC 2.3.3.13). Catalysed by 2-isopropylmalate synthase: B0X71_00590.
* (R)-Lactate => Pyruvate. (R)-Lactate + 2 Ferricytochrome c <=> Pyruvate + 2 Ferrocytochrome c + 2 H+ (R00197, EC 1.1.2.4). Catalysed by D-lactate dehydrogenase (cytochrome): B0X71_04300.
* Oxaloacetate <=> Phosphoenolpyruvate. ATP + Oxaloacetate <=> ADP + Phosphoenolpyruvate + CO2 (R00341, EC 4.1.1.49). Catalysed by phosphoenolpyruvate carboxykinase (ATP): B0X71_06415.
* Phosphoenolpyruvate => Pyruvate. Nucleoside triphosphate + Pyruvate <=> NDP + Phosphoenolpyruvate (R02320, EC 2.7.1.40). Catalysed by pyruvate kinase: B0X71_06750.
* (S)-Malate <=> Fumarate. (S)-Malate <=> Fumarate + H2O (R01082, EC 4.2.1.2). Catalysed by fumarate hydratase, class II: B0X71_02085.
* (S)-Malate <=> Oxaloacetate. (S)-Malate + FAD <=> Oxaloacetate + FADH2 (R01257, EC 1.1.5.4). Catalysed by malate dehydrogenase (quinone): B0X71_18460.
* (S)-Lactate => Acetate. (S)-Lactate + Oxygen <=> Acetate + CO2 + H2O (R00319, EC 1.13.12.4). Catalysed by lactate 2-monooxygenase: B0X71_01400.
* Acetaldehyde <=> Acetate. Acetaldehyde + NAD+ + H2O <=> Acetate + NADH + H+ (R00710, EC 1.2.1.3). Catalysed by aldehyde dehydrogenase (NAD+): B0X71_06430.
* Acetaldehyde <=> Acetate. Acetaldehyde + NADP+ + H2O <=> Acetate + NADPH + H+ (R00711, EC 1.2.1.-). Catalysed by aldehyde dehydrogenase: B0X71_16115.
* Ethanol <=> Acetaldehyde. Ethanol + NAD+ <=> Acetaldehyde + NADH + H+ (R00754, EC 1.1.1.1). Catalysed by S-(hydroxymethyl)glutathione dehydrogenase / alcohol dehydrogenase: B0X71_15550.
* (R)-S-Lactoylglutathione => (R)-Lactate. (R)-S-Lactoylglutathione + H2O <=> Glutathione + (R)-Lactate (R01736, EC 3.1.2.6). Catalysed by hydroxyacylglutathione hydrolase: B0X71_07795, B0X71_20795, B0X71_04190.
* Methylglyoxal <=> (S)-Lactaldehyde. (S)-Lactaldehyde + NADP+ <=> Methylglyoxal + NADPH + H+ (R02260, EC 1.1.1.283). Catalysed by methylglyoxal/glyoxal reductase: B0X71_18515.

[Compounds on the reference map, across all species]
Pyruvate; Acetyl-CoA; Acetate; Oxaloacetate; Succinate; Formate; Thiamin diphosphate; Phosphoenolpyruvate; Malonyl-CoA; Acetaldehyde; Fumarate; (S)-Malate; (S)-Lactate; Acetyl phosphate; (R)-Lactate; Acetoacetyl-CoA; (S)-Lactaldehyde; Ethanol; Methylglyoxal; (R)-Lactaldehyde; (R)-2-Hydroxybutane-1,2,4-tricarboxylate; (R)-2-Ethylmalate; alpha-Isopropylmalate; Acetylenedicarboxylate; (R)-S-Lactoylglutathione; 2-Hydroxyethylenedicarboxylate; 2-(alpha-Hydroxyethyl)thiamine diphosphate; Acetyl adenylate; 2-Propylmalate; Enzyme N6-(lipoyl)lysine; Enzyme N6-(dihydrolipoyl)lysine; [Dihydrolipoyllysine-residue acetyltransferase] S-acetyldihydrolipoyllysine

[Modules complete in this genome]
* Phosphate acetyltransferase-acetate kinase pathway, acetyl-CoA => acetate (M00579)
* Pyruvate oxidation, pyruvate => acetyl-CoA (M00307)

[Related pathways]
* Glycolysis / Gluconeogenesis; Citrate cycle (TCA cycle); Fatty acid biosynthesis; Alanine, aspartate and glutamate metabolism; Glycine, serine and threonine metabolism; Valine, leucine and isoleucine biosynthesis; Lysine biosynthesis; Glyoxylate and dicarboxylate metabolism; Propanoate metabolism; Butanoate metabolism; Nicotinate and nicotinamide metabolism
